Organism: Limosilactobacillus frumenti DSM 13145. Proteins placed by automatic annotation (unreviewed entries).

Sub-pathway: isopentenyl diphosphate from 1-deoxy-D-xylulose 5-phosphate
Step 3 of 6: 4-(cytidine 5'-diphospho)-2-C-methyl-D-erythritol kinase (EC 2.7.1.148). Genes: ispE (FD27_GL001507, A0A0R1P8C2)
  4-CDP-2-C-methyl-D-erythritol + ATP = 4-CDP-2-C-methyl-D-erythritol 2-phosphate + ADP + H(+) [RHEA:18437]

Pathway: isopentenyl diphosphate biosynthesis via DXP pathway (isoprenoid biosynthesis) in Limosilactobacillus frumenti DSM 13145.
